Organism: Paracoccus aurantiacus. Proteins placed by automatic annotation (unreviewed entries).

Sub-pathway: 5-aminolevulinate from glycine
Step 1 of 1: 5-aminolevulinate synthase (EC 2.3.1.37). Genes: hemA (FQV27_03260, A0A5C6S7P0)
  succinyl-CoA + glycine + H(+) = 5-aminolevulinate + CO2 + CoA [RHEA:12921]

Sub-pathway: coproporphyrinogen-III from 5-aminolevulinate
Step 1 of 4: porphobilinogen synthase (EC 4.2.1.24). Genes: hemB (FQV27_01645, A0A5C6S7V7)
  2 5-aminolevulinate = porphobilinogen + 2 H2O + H(+) [RHEA:24064]
Step 2 of 4: hydroxymethylbilane synthase (EC 2.5.1.61). Genes: hemC (FQV27_02100, A0A5C6S836)
  4 porphobilinogen + H2O = hydroxymethylbilane + 4 NH4(+) [RHEA:13185]
Step 4 of 4: uroporphyrinogen decarboxylase (EC 4.1.1.37). Genes: hemE (FQV27_02095, A0A5C6S8F3)
  uroporphyrinogen III + 4 H(+) = coproporphyrinogen III + 4 CO2 [RHEA:19865]

Sub-pathway: protoporphyrin-IX from protoporphyrinogen-IX
Step 1 of 1. Genes: FQV27_14430 (A0A5C6S0A7)
  protoporphyrinogen IX + 3 A = protoporphyrin IX + 3 AH2 [RHEA:62000]

Pathway: protoporphyrin-IX biosynthesis (porphyrin-containing compound metabolism) in Paracoccus aurantiacus.
